A KEGG organism pathway
Organism: Streptococcus gallolyticus UCN34 (Prokaryotes > Bacteria > Bacilli > Streptococcus)
Genes are placed on KEGG's reference pathway by orthology. The organism may not use every step.

## Reactions
  2-Oxo-3-hydroxy-4-phosphobutanoate <=> O-Phospho-4-hydroxy-L-threonine. O-Phospho-4-hydroxy-L-threonine + 2-Oxoglutarate <=> 2-Oxo-3-hydroxy-4-phosphobutanoate + L-Glutamate (R05085, EC 2.6.1.52). Catalysed by phosphoserine aminotransferase: serC (GALLO_1746).
  D-Ribose 5-phosphate + D-Glyceraldehyde 3-phosphate + L-Glutamine => Pyridoxal phosphate. D-Ribose 5-phosphate + D-Glyceraldehyde 3-phosphate + L-Glutamine <=> Pyridoxal phosphate + L-Glutamate + 3 H2O + Orthophosphate (R10089, EC 4.3.3.6). Catalysed by pyridoxal 5'-phosphate synthase pdxS subunit: pdxS (GALLO_1189); pyridoxal 5'-phosphate synthase pdxT subunit: GALLO_1188.
  O-Phospho-4-hydroxy-L-threonine => 4-Hydroxy-L-threonine. O-Phospho-4-hydroxy-L-threonine + H2O <=> 4-Hydroxy-L-threonine + Orthophosphate (R05086, EC 4.2.3.1). Catalysed by threonine synthase: thrC (GALLO_0042).
  Pyridoxal => Pyridoxal phosphate. ATP + Pyridoxal <=> ADP + Pyridoxal phosphate (R00174, EC 2.7.1.35). Catalysed by pyridoxine kinase: pdxK (GALLO_0247), GALLO_1110.
  Pyridoxine => Pyridoxine phosphate. ATP + Pyridoxine <=> ADP + Pyridoxine phosphate (R01909, EC 2.7.1.35). Catalysed by pyridoxine kinase: pdxK, GALLO_1110.
  Pyridoxamine => Pyridoxamine phosphate. ATP + Pyridoxamine <=> ADP + Pyridoxamine phosphate (R02493, EC 2.7.1.35). Catalysed by pyridoxine kinase: pdxK, GALLO_1110.

This pathway is Vitamin B6 metabolism - Streptococcus gallolyticus UCN34.
KEGG pathway sga00750
Class: Metabolism > Metabolism of cofactors and vitamins

## Modules complete in this genome
  Pyridoxal phosphate biosynthesis, R5P + glyceraldehyde-3P + glutamine => pyridoxal-P (M00916)
